Organism: Yersinia pestis CO92
Source: YPES214092Cyc 21.5 (computationally predicted pathway/genome database)

Steps:
1. β-D-glucose 6-phosphate + NADP+ => 6-phospho D-glucono-1,5-lactone + NADPH + H+ (EC 1.1.1.49)
   enzyme: glucose-6-phosphate 1-dehydrogenase, encoded by zwf (YPO2066)
2. 6-phospho D-glucono-1,5-lactone + H2O => H+ + D-gluconate 6-phosphate (EC 3.1.1.31)
   enzyme: 6-phosphogluconolactonase, encoded by YPO1149
3. D-gluconate 6-phosphate => 2-dehydro-3-deoxy-D-gluconate 6-phosphate + H2O (EC 4.2.1.12)
   enzyme: phosphogluconate dehydratase, encoded by edd (YPO2533)
4. 2-dehydro-3-deoxy-D-gluconate 6-phosphate => D-glyceraldehyde 3-phosphate + pyruvate (EC 4.1.2.55, 4.1.2.14)
   enzyme: keto-hydroxyglutarate-aldolase/keto-deoxy- phosphogluconate aldolase, encoded by eda (YPO2067)
5. fructose 1,6-bisphosphate + H2O => β-D-fructofuranose 6-phosphate + phosphate (EC 3.1.3.11)
   enzyme: fructose-1,6-bisphosphatase, encoded by fbp (YPO3520)
   follows step 7
6. β-D-glucose 6-phosphate <=> β-D-fructofuranose 6-phosphate (EC 5.3.1.9)
   enzyme: glucose-6-phosphate isomerase, encoded by pgi (YPO3718)
7. ATP + β-D-fructofuranose 6-phosphate => H+ + ADP + fructose 1,6-bisphosphate (EC 2.7.1.11)
   enzyme: 6-phosphofructokinase, encoded by pfkA (YPO0078)
   follows step 5
8. fructose 1,6-bisphosphate <=> dihydroxyacetone phosphate + D-glyceraldehyde 3-phosphate (EC 4.1.2.13)
   enzyme: aldolase, encoded by YPO1236, YPO0408
   enzyme: fructose-bisphosphate aldolase, encoded by fbaA (YPO0920)
9. dihydroxyacetone phosphate <=> D-glyceraldehyde 3-phosphate (EC 5.3.1.1)
   enzyme: triosephosphate isomerase, encoded by tpiA (YPO0085)
10. D-glyceraldehyde 3-phosphate + phosphate + NAD+ <=> H+ + 1,3-bisphospho-D-glycerate + NADH (EC 1.2.1.12)
   enzyme: glyceraldehyde 3-phosphate dehydrogenase A, encoded by gapA (YPO2157)
   follows step 8
11. 1,3-bisphospho-D-glycerate + ADP <=> 3-phospho-D-glycerate + ATP (EC 2.7.2.3)
   enzyme: phosphoglycerate kinase, encoded by pgk (YPO0921)
12. 3-phospho-D-glycerate <=> 2-phospho-D-glycerate (EC 5.4.2.11)
   enzyme: phosphoglycerate mutase, encoded by gpmB (YPO0455)
   enzyme: phosphoglyceromutase, encoded by gpmA (YPO1133), YPO0064
13. 3-phospho-D-glycerate <=> 2-phospho-D-glycerate (EC 5.4.2.12)
   enzyme: phosphoglycerate mutase, encoded by gpmB (YPO0455)
   enzyme: phosphoglyceromutase, encoded by gpmA (YPO1133), YPO0064
   follows step 11
14. 2-phospho-D-glycerate <=> phosphoenolpyruvate + H2O (EC 4.2.1.11)
   enzyme: phosphopyruvate hydratase, encoded by eno (YPO3376)
   follows step 12
15. H+ + phosphoenolpyruvate + ADP => pyruvate + ATP (EC 2.7.1.40)
   enzyme: pyruvate kinase, encoded by pykA (YPO2064), pykF (YPO2393)
   follows step 16
16. H2O + pyruvate + ATP => 2 H+ + phosphate + phosphoenolpyruvate + AMP (EC 2.7.9.2)
   enzyme: phosphoenolpyruvate synthase, encoded by ppsA (YPO2409)

Genes (20): zwf, pgl, edd, YPO_RS11335, fbp, pgi, pfkA, otnC, lsrF, fbaA, tpiA, gapA, pgk, gpmB, gpmA, gpmM, eno, pyk, pykF, ppsA

The pathway described above is: superpathway of glycolysis and Entner-Doudoroff

Identifier: GLYCOLYSIS-E-D
Pathway class: Generation of Precursor Metabolites and Energy
Sub-pathways: glycolysis I (from glucose-6P); Entner-Doudoroff pathway I
Evidence: computational
